Sulfur metabolism - Candidatus Ecksteinia adelgidicola
KEGG pathway eag00920
Organism: Candidatus Ecksteinia adelgidicola (Prokaryotes > Bacteria > other Gammaproteobacteria > unclassified Gammaproteobacteria)
The steps and any description are KEGG's general ones. This genome's genes are matched to them by orthology.
Only part of this genome's gene assignments is listed here.
Class: Metabolism > Energy metabolism

Sulfur is an essential element for life and the metabolism of organic sulfur compounds plays an important role in the global sulfur cycle. Sulfur occurs in various oxidation states ranging from +6 in sulfate to -2 in sulfide (H2S). Sulfate reduction can occur in both an energy consuming assimilatory pathway and an energy producing dissimilatory pathway. The assimilatory pathway, which is found in a wide range of organisms, produces reduced sulfur compounds for the biosynthesis of S-containing amino acids and does not lead to direct excretion of sulfide. In the dissimilatory pathway, which is restricted to obligatory anaerobic bacterial and archaeal lineages, sulfate (or sulfur) is the terminal electron acceptor of the respiratory chain producing large quantities of inorganic sulfide. Both pathways start from the activation of sulfate by reaction with ATP to form adenylyl sulfate (APS). In the assimilatory pathway APS is converted to 3'-phosphoadenylyl sulfate (PAPS) and then reduced to sulfite, and sulfite is further reduced to sulfide by the assimilatory sulfite reductase. In the dissimilatory pathway APS is directly reduced to sulfite, and sulfite is further reduced to sulfide by the dissimilatory sulfite reductase. The capacity for oxidation of sulfur is quite widespread among bacteria and archaea, comprising phototrophs and chemolithoautotrophs. The SOX (sulfur-oxidation) system is a well-known sulfur oxidation pathway and is found in both photosynthetic and non-photosynthetic sulfur-oxidizing bacteria. Green sulfur bacteria and purple sulfur bacteria carry out anoxygenic photosynthesis with reduced sulfur compounds such as sulfide and elemental sulfur, as well as thiosulfate (in some species with the SOX system), as the electron donor for photoautotrophic growth. In some chemolithoautotrophic sulfur oxidizers (such as Thiobacillus denitrificans), it has been suggested that dissimilatory sulfur reduction enzymes operate in the reverse direction, forming a sulfur oxidation pathway from sulfite to APS and then to sulfate.

Reactions:
  3'-Phosphoadenylyl sulfate => Adenylyl sulfate. 3'-Phosphoadenylyl sulfate + H2O <=> Adenylyl sulfate + Orthophosphate (R00508, EC 3.1.3.7). Catalysed by 3'(2'), 5'-bisphosphate nucleotidase: cysQ (F7X37_00078).
